Glycerophospholipid metabolism - Desulfobulbus oralis
KEGG pathway deo00564
Organism: Desulfobulbus oralis (Prokaryotes > Bacteria > Thermodesulfobacteriota > Desulfobulbus)
Derived from the reference map by orthology, which does not show that the pathway is active here.
Class: Metabolism > Lipid metabolism

Phosphatidylethanolamine (PE) biosynthesis, PA => PS => PE (module M00093, complete in this genome):
1. Phosphatidate => CDP-diacylglycerol. CTP + Phosphatidate <=> Diphosphate + CDP-diacylglycerol (R01799, EC 2.7.7.41). Catalysed by phosphatidate cytidylyltransferase: CAY53_10590, CAY53_03840.
2. CDP-diacylglycerol => Phosphatidylserine. CDP-diacylglycerol + L-Serine <=> CMP + Phosphatidylserine (R01800, EC 2.7.8.8). Catalysed by CDP-diacylglycerol---serine O-phosphatidyltransferase: CAY53_10165.
3. Phosphatidylserine => Phosphatidylethanolamine. Phosphatidylserine <=> Phosphatidylethanolamine + CO2 (R02055, EC 4.1.1.65). Catalysed by phosphatidylserine decarboxylase: CAY53_10170.

Further reactions:
  1,2-Diacyl-sn-glycerol => Phosphatidate. ATP + 1,2-Diacyl-sn-glycerol <=> ADP + Phosphatidate (R02240, EC 2.7.1.107). Catalysed by diacylglycerol kinase (ATP): CAY53_03515.
  sn-Glycero-3-phosphocholine => sn-Glycerol 3-phosphate + Choline. sn-Glycero-3-phosphocholine + H2O <=> Choline + sn-Glycerol 3-phosphate (R01030, EC 3.1.4.46). Catalysed by glycerophosphoryl diester phosphodiesterase: CAY53_10110.
  sn-Glycerol 3-phosphate <=> Glycerone phosphate. sn-Glycerol 3-phosphate + NAD+ <=> Glycerone phosphate + NADH + H+ (R00842, EC 1.1.1.94). Catalysed by glycerol-3-phosphate dehydrogenase (NAD(P)+): gpsA (CAY53_03105).
  1-Acyl-sn-glycerol 3-phosphate => Phosphatidate. Phosphatidate + CoA <=> 1-Acyl-sn-glycerol 3-phosphate + Acyl-CoA (R02241, EC 2.3.1.51). Catalysed by 1-acyl-sn-glycerol-3-phosphate acyltransferase: CAY53_04765, CAY53_03970.
  sn-Glycerol 3-phosphate <=> Glycerone phosphate. sn-Glycerol 3-phosphate + NADP+ <=> Glycerone phosphate + NADPH + H+ (R00844, EC 1.1.1.94). Catalysed by glycerol-3-phosphate dehydrogenase (NAD(P)+): gpsA.
  sn-Glycerol 3-phosphate <=> Glycerone phosphate. sn-Glycerol 3-phosphate + FAD <=> Glycerone phosphate + FADH2 (R00848, EC 1.1.5.3). Catalysed by glycerol-3-phosphate dehydrogenase: CAY53_09910, CAY53_03145; glycerol-3-phosphate dehydrogenase subunit B: CAY53_03150; glycerol-3-phosphate dehydrogenase subunit C: CAY53_03155.
  sn-Glycerol 3-phosphate => 1-Acyl-sn-glycerol 3-phosphate. Acyl phosphate + sn-Glycerol 3-phosphate <=> 1-Acyl-sn-glycerol 3-phosphate + Orthophosphate (R12241, EC 2.3.1.275). Catalysed by acyl phosphate:glycerol-3-phosphate acyltransferase: CAY53_03500.
  sn-Glycero-3-phosphoethanolamine => Ethanolamine + sn-Glycerol 3-phosphate. sn-Glycero-3-phosphoethanolamine + H2O <=> Ethanolamine + sn-Glycerol 3-phosphate (R01470, EC 3.1.4.46). Catalysed by glycerophosphoryl diester phosphodiesterase: CAY53_10110.
  CDP-diacylglycerol => Phosphatidylglycerophosphate. CDP-diacylglycerol + sn-Glycerol 3-phosphate <=> CMP + Phosphatidylglycerophosphate (R01801, EC 2.7.8.5). Catalysed by CDP-diacylglycerol---glycerol-3-phosphate 3-phosphatidyltransferase: CAY53_08830, CAY53_03825.
  Phosphatidylglycerophosphate => Phosphatidylglycerol. Phosphatidylglycerophosphate + H2O <=> Phosphatidylglycerol + Orthophosphate (R02029, EC 3.1.3.27). Catalysed by phosphatidylglycerophosphatase A: CAY53_03485.

Modules complete in this genome:
  Phosphatidylethanolamine (PE) biosynthesis, PA => PS => PE (M00093)
